Organism: Brevibacterium luteolum. Proteins placed by automatic annotation (unreviewed entries).

Sub-pathway: (S)-tetrahydrodipicolinate from L-aspartate
Step 1 of 4: aspartate kinase (EC 2.7.2.4). Genes: CJ198_04430 (A0A2N6PIT9)
  L-aspartate + ATP = 4-phospho-L-aspartate + ADP [RHEA:23776]
Step 2 of 4: aspartate-semialdehyde dehydrogenase (EC 1.2.1.11). Genes: asd (CJ198_04435, A0A2N6PIS0)
  L-aspartate 4-semialdehyde + phosphate + NADP(+) = 4-phospho-L-aspartate + NADPH + H(+) [RHEA:24284]
Step 3 of 4: 4-hydroxy-tetrahydrodipicolinate synthase (EC 4.3.3.7). Genes: dapA (CJ198_10845, A0A2N6PFS9)
  L-aspartate 4-semialdehyde + pyruvate = (2S,4S)-4-hydroxy-2,3,4,5-tetrahydrodipicolinate + H2O + H(+) [RHEA:34171]
Step 4 of 4: 4-hydroxy-tetrahydrodipicolinate reductase (EC 1.17.1.8). Genes: dapB (CJ198_10830, A0A2N6PFU3)
  (S)-2,3,4,5-tetrahydrodipicolinate + NADP(+) + H2O = (2S,4S)-4-hydroxy-2,3,4,5-tetrahydrodipicolinate + NADPH + H(+) [RHEA:35331]
  (S)-2,3,4,5-tetrahydrodipicolinate + NAD(+) + H2O = (2S,4S)-4-hydroxy-2,3,4,5-tetrahydrodipicolinate + NADH + H(+) [RHEA:35323]

Sub-pathway: LL-2,6-diaminopimelate from (S)-tetrahydrodipicolinate (succinylase route)
Step 1 of 3: 2,3,4,5-tetrahydropyridine-2,6-dicarboxylate N-succinyltransferase (EC 2.3.1.117). Genes: dapD (CJ198_11305, A0A2N6PF90)
  (S)-2,3,4,5-tetrahydrodipicolinate + succinyl-CoA + H2O = (S)-2-succinylamino-6-oxoheptanedioate + CoA [RHEA:17325]

Sub-pathway: DL-2,6-diaminopimelate from LL-2,6-diaminopimelate
Step 1 of 1: diaminopimelate epimerase (EC 5.1.1.7). Genes: dapF (CJ198_10910, A0A2N6PFU5)
  (2S,6S)-2,6-diaminopimelate = meso-2,6-diaminopimelate [RHEA:15393]

Sub-pathway: L-lysine from DL-2,6-diaminopimelate
Step 1 of 1: diaminopimelate decarboxylase (EC 4.1.1.20). Genes: lysA (CJ198_00240, A0A2N6PK06)
  meso-2,6-diaminopimelate + H(+) = L-lysine + CO2 [RHEA:15101]

Pathway: L-lysine biosynthesis via DAP pathway (amino-acid biosynthesis) in Brevibacterium luteolum.
